Organism: Streptomyces pactum. Proteins placed by automatic annotation (unreviewed entries).

Sub-pathway: menaquinol from 1,4-dihydroxy-2-naphthoate
Step 2 of 2: demethylmenaquinone methyltransferase (EC 2.1.1.163). Genes: menG (B1H29_15635, A0A1S6J8S7)
  a 2-demethylmenaquinol + S-adenosyl-L-methionine = a menaquinol + S-adenosyl-L-homocysteine + H(+) [RHEA:42640]

Not placed at a step:
Member: futalosine hydrolase (EC 3.2.2.26). Genes: mqnB (B1H29_20830, A0A1S6JB87)
  futalosine + H2O = dehypoxanthine futalosine + hypoxanthine [RHEA:25904]
Member: aminodeoxyfutalosine synthase (EC 2.5.1.120). Genes: mqnE (B1H29_15900, A0A1S6J8X6)
  3-[(1-carboxyvinyl)-oxy]benzoate + S-adenosyl-L-methionine + H2O = 6-amino-6-deoxyfutalosine + hydrogencarbonate + L-methionine + H(+) [RHEA:33075]
Member: cyclic dehypoxanthinyl futalosine synthase (EC 1.21.98.1). Genes: mqnC (B1H29_15645, A0A1S6J8X1)
  dehypoxanthine futalosine + S-adenosyl-L-methionine = cyclic dehypoxanthinylfutalosinate + 5'-deoxyadenosine + L-methionine + H(+) [RHEA:33083]
Member: 5,8-dihydroxy-2-naphthoate synthase (EC 4.1.99.29). Genes: mqnD (B1H29_20825, A0A1S6JB83)
  cyclic dehypoxanthinylfutalosinate = 1,4-dihydroxy-6-naphthoate + dihydroxyacetone [RHEA:33087]
Member: chorismate dehydratase (EC 4.2.1.151). Genes: mqnA (B1H29_15840, A0A1S6J8X0)
  chorismate = 3-[(1-carboxyvinyl)-oxy]benzoate + H2O [RHEA:40051]

Pathway: menaquinone biosynthesis (quinol/quinone metabolism) in Streptomyces pactum.
